# NAPG
Organism: Homo sapiens
Evidence: text mining, prediction, high-throughput screens or automatic expansion of pathway diagrams; not curated as such by hand
Identifier: Q99747
Protein name: Gamma-soluble NSF attachment protein

Text-mined or predicted regulation:
- IGF1R (Insulin-like growth factor 1 receptor) acts on NAPG [NetworKIN; PMID 17570479]
- SRC (Proto-oncogene tyrosine-protein kinase Src) acts on NAPG [NetworKIN; PMID 17570479]
- Transcription factors without a cited paper, each regulates transcription of NAPG: CTCF, E2F1, E2F4, EGR1, ESR1, ETS1, FOS, FOXA1, FOXP1, SOX2, TFAP2C, TP53 [PAZAR, DoRothEA confidence D]; NRF1 [ENCODE-proximal]
- Phosphorylation at Tyr307 by IGF1R [KEA; PMID 17570479]; SRC [KEA; PMID 17570479]